Carbohydrates and related molecules in Bifidobacterium lemurum DSM 28807
Subsystem of EMBL GEMs Bifidobacterium lemurum DSM 28807, a genome-scale metabolic model of Bifidobacterium lemurum DSM 28807. It holds 5 reactions and 4 genes.
The model file names no subsystems; reactions are grouped by the subsystem or pathway that their identifiers have in BiGG, VMH, KEGG or MetaCyc, so a group may be only a fragment of its pathway.

1. Arabinose reductase (ARABRr), EC 1.1.1.2, 1.1.1.21
   L-Arabinose + H+ + NADPH <-> NADP+ + L Arabinitol  (cytosol)
   Genes: WP_072725382.1

2. Gluconokinase (GNKr), EC 2.7.1.12
   ATP + D Gluconate -> 6-Phospho-D-gluconate + ADP + H+  (cytosol)

3. Alpha N arabinofuranosidase (LAAF)
   3 H2O + Alpha L Arabinan -> 3 L-Arabinose  (extracellular space)
   Genes: WP_072723747.1 or WP_072725854.1

4. Methyl cis aconitase (MCA)
   2-Methylcitrate <-> Methylisocitrate  (cytosol)

5. Maltodextrin glucosidase  dextrin (MLTG6)
   2 H2O + Dextrin -> 2 D-Glucose  (cytosol)
   Genes: WP_072725299.1

Genes: WP_072725382.1, WP_072723747.1, WP_072725854.1, WP_072725299.1